A KEGG organism pathway
Organism: Subtercola endophyticus (Prokaryotes > Bacteria > Actinomycetota > Subtercola)
The steps and any description are KEGG's general ones. This genome's genes are matched to them by orthology.

[Reaction sequence 1]
Step 1: Acetyl-CoA + Oxaloacetate <=> Citrate. Citrate + CoA <=> Acetyl-CoA + H2O + Oxaloacetate (R00351, EC 2.3.3.1, 2.3.3.5). Catalysed by citrate synthase: LQ955_03705, LQ955_04850; 2-methylcitrate synthase: LQ955_19890.
Step 2: Citrate <=> Isocitrate. Citrate <=> cis-Aconitate + H2O (R01325, EC 4.2.1.3). Catalysed by aconitate hydratase A / 2-methylisocitrate dehydratase: acnA (LQ955_05600). Then: Isocitrate <=> cis-Aconitate + H2O (R01900, EC 4.2.1.3). Catalysed by aconitate hydratase A / 2-methylisocitrate dehydratase: acnA. Alternatively: Citrate <=> Isocitrate (R01324, EC 4.2.1.3). Catalysed by aconitate hydratase A / 2-methylisocitrate dehydratase: acnA.
Step 3: Isocitrate => 2-Oxoglutarate. Isocitrate + NADP+ <=> Oxalosuccinate + NADPH + H+ (R01899, EC 1.1.1.42). Catalysed by isocitrate dehydrogenase: LQ955_00975. Then: Oxalosuccinate <=> 2-Oxoglutarate + CO2 (R00268, EC 1.1.1.42). Catalysed by isocitrate dehydrogenase: LQ955_00975. Alternatively: Isocitrate + NADP+ <=> 2-Oxoglutarate + CO2 + NADPH + H+ (R00267, EC 1.1.1.42). Catalysed by isocitrate dehydrogenase: LQ955_00975.
Step 4: 2-Oxoglutarate + Enzyme N6-(lipoyl)lysine => [Dihydrolipoyllysine-residue succinyltransferase] S-succinyldihydrolipoyllysine. 2-Oxoglutarate + Thiamin diphosphate <=> 3-Carboxy-1-hydroxypropyl-ThPP + CO2 (R00621, EC 1.2.4.2). Catalysed by multifunctional 2-oxoglutarate metabolism enzyme: LQ955_04280. Then: 3-Carboxy-1-hydroxypropyl-ThPP + Enzyme N6-(lipoyl)lysine <=> [Dihydrolipoyllysine-residue succinyltransferase] S-succinyldihydrolipoyllysine + Thiamin diphosphate (R03316, EC 1.2.4.2). Catalysed by multifunctional 2-oxoglutarate metabolism enzyme: LQ955_04280. Alternatively: 2-Oxoglutarate + Enzyme N6-(lipoyl)lysine <=> [Dihydrolipoyllysine-residue succinyltransferase] S-succinyldihydrolipoyllysine + CO2 (R01700, EC 1.2.4.2). Catalysed by multifunctional 2-oxoglutarate metabolism enzyme: LQ955_04280.
Step 5: [Dihydrolipoyllysine-residue succinyltransferase] S-succinyldihydrolipoyllysine <=> Succinyl-CoA + Enzyme N6-(dihydrolipoyl)lysine. Succinyl-CoA + Enzyme N6-(dihydrolipoyl)lysine <=> CoA + [Dihydrolipoyllysine-residue succinyltransferase] S-succinyldihydrolipoyllysine (R02570, EC 2.3.1.61). Catalysed by multifunctional 2-oxoglutarate metabolism enzyme: LQ955_04280.
Step 6: Enzyme N6-(dihydrolipoyl)lysine <=> Enzyme N6-(lipoyl)lysine. Enzyme N6-(dihydrolipoyl)lysine + NAD+ <=> Enzyme N6-(lipoyl)lysine + NADH + H+ (R07618, EC 1.8.1.4). Catalysed by dihydrolipoyl dehydrogenase: lpdA (LQ955_03310), lpdA (LQ955_05495).
Step 7: Succinyl-CoA <=> Succinate. ATP + Succinate + CoA <=> ADP + Orthophosphate + Succinyl-CoA (R00405, EC 6.2.1.5). Catalysed by succinyl-CoA synthetase alpha subunit: sucD (LQ955_00920); succinyl-CoA synthetase beta subunit: sucC (LQ955_00915).
Step 8: Succinate <=> Fumarate. Quinone + Succinate <=> Hydroquinone + Fumarate (R02164, EC 1.3.5.1). Catalysed by succinate dehydrogenase flavoprotein subunit: sdhA (LQ955_12120), LQ955_19020; succinate dehydrogenase iron-sulfur subunit: LQ955_12125; succinate dehydrogenase cytochrome b subunit: sdhC (LQ955_12110); succinate dehydrogenase membrane anchor subunit: LQ955_12115.
Step 9: Fumarate <=> (S)-Malate. (S)-Malate <=> Fumarate + H2O (R01082, EC 4.2.1.2). Catalysed by fumarate hydratase, class II: LQ955_03490.
Step 10: (S)-Malate => Oxaloacetate. (S)-Malate + Quinone <=> Oxaloacetate + Hydroquinone (R00361, EC 1.1.5.4). Catalysed by malate dehydrogenase (quinone): LQ955_12500.

[Reaction sequence 2]
Step 1: Pyruvate + Thiamin diphosphate => 2-(alpha-Hydroxyethyl)thiamine diphosphate. Pyruvate + Thiamin diphosphate <=> 2-(alpha-Hydroxyethyl)thiamine diphosphate + CO2 (R00014, EC 1.2.4.1). Catalysed by pyruvate dehydrogenase E1 component: aceE (LQ955_05245).
Step 2: 2-(alpha-Hydroxyethyl)thiamine diphosphate + Enzyme N6-(lipoyl)lysine <=> [Dihydrolipoyllysine-residue acetyltransferase] S-acetyldihydrolipoyllysine + Thiamin diphosphate (R03270, EC 1.2.4.1). Catalysed by pyruvate dehydrogenase E1 component: aceE.
Step 3: [Dihydrolipoyllysine-residue acetyltransferase] S-acetyldihydrolipoyllysine <=> Acetyl-CoA + Enzyme N6-(dihydrolipoyl)lysine. Acetyl-CoA + Enzyme N6-(dihydrolipoyl)lysine <=> CoA + [Dihydrolipoyllysine-residue acetyltransferase] S-acetyldihydrolipoyllysine (R02569, EC 2.3.1.12). Catalysed by pyruvate dehydrogenase E2 component (dihydrolipoyllysine-residue acetyltransferase): sucB (LQ955_05490).
- Alternative to steps 1-3: Pyruvate => Acetyl-CoA. Pyruvate + CoA + NAD+ <=> Acetyl-CoA + CO2 + NADH + H+ (R00209, EC 1.2.1.104). Catalysed by pyruvate dehydrogenase E1 component: aceE; dihydrolipoyl dehydrogenase: lpdA; pyruvate dehydrogenase E2 component (dihydrolipoyllysine-residue acetyltransferase): sucB.
Step 4: Enzyme N6-(dihydrolipoyl)lysine <=> Enzyme N6-(lipoyl)lysine. Reaction R07618 (lpdA), as in step 6 of reaction sequence 1.

[Further reactions]
- Oxaloacetate => Phosphoenolpyruvate. GTP + Oxaloacetate <=> GDP + Phosphoenolpyruvate + CO2 (R00431, EC 4.1.1.32). Catalysed by phosphoenolpyruvate carboxykinase (GTP): LQ955_09075.
- Oxaloacetate => Phosphoenolpyruvate. ITP + Oxaloacetate <=> IDP + Phosphoenolpyruvate + CO2 (R00726, EC 4.1.1.32). Catalysed by phosphoenolpyruvate carboxykinase (GTP): LQ955_09075.
- Pyruvate => Oxaloacetate. ATP + Pyruvate + HCO3- <=> ADP + Orthophosphate + Oxaloacetate (R00344, EC 6.4.1.1). Catalysed by pyruvate carboxylase: LQ955_07050.

Name of this pathway: Citrate cycle (TCA cycle) - Subtercola endophyticus
KEGG pathway suba00020
Class: Metabolism > Carbohydrate metabolism

[Modules complete in this genome]
- Citrate cycle, first carbon oxidation, oxaloacetate => 2-oxoglutarate (M00010)
- Citrate cycle, second carbon oxidation, 2-oxoglutarate => oxaloacetate (M00011)
- Gluconeogenesis, oxaloacetate => fructose-6P (M00003)
- Citrate cycle (TCA cycle, Krebs cycle) (M00009)
- Pyruvate oxidation, pyruvate => acetyl-CoA (M00307)
- Methylcitrate cycle (M00982)
